Organism: Musa acuminata
Source: MapMan bin assignment (PLAZA 5.0)

Deoxyhypusine synthase (1):
Ma06_g12680

Deoxyhypusine hydroxylase (1):
Ma07_g16810

MapMan bin: Protein biosynthesis > translation elongation > eEF5 poly-P/G elongation factor activity > regulatory eEF5 hypusination
Identifier: 17.5.3.2
Parent bin: Protein biosynthesis > translation elongation > eEF5 poly-P/G elongation factor activity
Child terms with annotated genes: Protein biosynthesis > translation elongation > eEF5 poly-P/G elongation factor activity > regulatory eEF5 hypusination > deoxyhypusine synthase (1); Protein biosynthesis > translation elongation > eEF5 poly-P/G elongation factor activity > regulatory eEF5 hypusination > deoxyhypusine hydroxylase (1)
